RNA degradation - Catenulispora acidiphila
KEGG pathway cai03018
Organism: Catenulispora acidiphila (Prokaryotes > Bacteria > Actinomycetota > Catenulispora)
Projected from a reference pathway through KEGG orthologs, so not all of it need apply to this organism.
Class: Genetic Information Processing > Folding, sorting and degradation

Genes:
* Caci_0974: 6-phosphofructokinase 1 [K00850; EC 2.7.1.11]
* Caci_8258: polyphosphate kinase [K00937; EC 2.7.4.1]
* Caci_7876: polyribonucleotide nucleotidyltransferase [K00962; EC 2.7.7.8]
* Caci_0201: enolase 1/2/3 [K01689; EC 4.2.1.11]
* Caci_5019: enolase 1/2/3 [K01689; EC 4.2.1.11]
* Caci_1202: transcription termination factor Rho [K03628]
* Caci_0697: ATP-dependent DNA helicase RecQ [K03654; EC 5.6.2.4]
* Caci_5584: ATP-dependent DNA helicase, RecQ family [K03654; EC 5.6.2.4]
* Caci_7273: ribonuclease E [K08300; EC 3.1.26.12]
* Caci_1583: ribonucrease Y [K18682; EC 3.1.-.-]
* Caci_6987: polyphosphate kinase [K22468; EC 2.7.4.34]
